Organism: Mesorhizobium neociceri. Proteins placed by automatic annotation (unreviewed entries).

Sub-pathway: L-alanine and anthranilate from L-kynurenine
Step 1 of 1: kynureninase (EC 3.7.1.3). Genes: kynU (H0241_08780, A0A838B318)
  3-hydroxy-L-kynurenine + H2O = 3-hydroxyanthranilate + L-alanine + H(+) [RHEA:25143]
  L-kynurenine + H2O = anthranilate + L-alanine + H(+) [RHEA:16813]

Pathway: L-kynurenine degradation (amino-acid degradation) in Mesorhizobium neociceri.
